Organism: Aphanomyces stellatus. Proteins placed by automatic annotation (unreviewed entries).

Sub-pathway: UMP from uridine
Step 1 of 1: uridine/cytidine kinase (EC 2.7.1.48). Genes: Aste57867_18450 (ASTE57867_18450, A0A485LDV9)
  uridine + ATP = UMP + ADP + H(+) [RHEA:16825]
  cytidine + ATP = CMP + ADP + H(+) [RHEA:24674]

Not placed at a step:
Other members. Genes: Aste57867_9085 (ASTE57867_9085, A0A485KLW8)

Pathway: UMP biosynthesis via salvage pathway (pyrimidine metabolism) in Aphanomyces stellatus.
